L-histidine biosynthesis in Paenibacillus cellulosilyticus

Class: Amino-acid biosynthesis. Proteins placed by automatic annotation (unreviewed entries).

Sub-pathway: L-histidine from 5-phospho-alpha-D-ribose 1-diphosphate
Step 1 of 9: ATP phosphoribosyltransferase (EC 2.4.2.17). Genes: DFQ01_12431 (A0A2V2YMR3), hisG (DFQ01_10715, A0A2V2YTW6)
  1-(5-phospho-beta-D-ribosyl)-ATP + diphosphate = 5-phospho-alpha-D-ribose 1-diphosphate + ATP [RHEA:18473]
Step 3 of 9: phosphoribosyl-AMP cyclohydrolase (EC 3.5.4.19); phosphoribosyl-ATP diphosphatase (EC 3.6.1.31). Genes: hisI (DFQ01_10720, A0A2V2YTX5)
  1-(5-phospho-beta-D-ribosyl)-5'-AMP + H2O = 1-(5-phospho-beta-D-ribosyl)-5-[(5-phospho-beta-D-ribosylamino)methylideneamino]imidazole-4-carboxamide [RHEA:20049]
  1-(5-phospho-beta-D-ribosyl)-ATP + H2O = 1-(5-phospho-beta-D-ribosyl)-5'-AMP + diphosphate + H(+) [RHEA:22828]
Step 5 of 9: imidazole glycerol-phosphate synthase (EC 4.3.2.10). Genes: hisF (DFQ01_10719, A0A2V2YV92)
  5-[(5-phospho-1-deoxy-D-ribulos-1-ylimino)methylamino]-1-(5-phospho-beta-D-ribosyl)imidazole-4-carboxamide + L-glutamine = D-erythro-1-(imidazol-4-yl)glycerol 3-phosphate + 5-amino-1-(5-phospho-beta-D-ribosyl)imidazole-4-carboxamide + L-glutamate + H(+) [RHEA:24793]
Step 5 of 9: imidazole glycerol-phosphate synthase (EC 4.3.2.10); glutaminase (EC 3.5.1.2). Genes: hisH (DFQ01_10718, A0A2V2Z2S0)
  5-[(5-phospho-1-deoxy-D-ribulos-1-ylimino)methylamino]-1-(5-phospho-beta-D-ribosyl)imidazole-4-carboxamide + L-glutamine = D-erythro-1-(imidazol-4-yl)glycerol 3-phosphate + 5-amino-1-(5-phospho-beta-D-ribosyl)imidazole-4-carboxamide + L-glutamate + H(+) [RHEA:24793]
  L-glutamine + H2O = L-glutamate + NH4(+) [RHEA:15889]
Step 6 of 9: imidazoleglycerol-phosphate dehydratase (EC 4.2.1.19). Genes: hisB (DFQ01_10959, A0A2V2YWM7), hisB (DFQ01_10717, A0A2V2YXQ9)
  D-erythro-1-(imidazol-4-yl)glycerol 3-phosphate = 3-(imidazol-4-yl)-2-oxopropyl phosphate + H2O [RHEA:11040]
Step 7 of 9: histidinol-phosphate transaminase (EC 2.6.1.9). Genes: hisC (DFQ01_10497, A0A2V2YVT1), hisC (DFQ01_10411, A0A2V2YW21)
  L-histidinol phosphate + 2-oxoglutarate = 3-(imidazol-4-yl)-2-oxopropyl phosphate + L-glutamate [RHEA:23744]
Step 8 of 9: histidinol-phosphatase (EC 3.1.3.15). Genes: DFQ01_1207 (A0A2V2YQ41), DFQ01_10721 (A0A2V2YU32)
  L-histidinol phosphate + H2O = L-histidinol + phosphate [RHEA:14465]
Step 9 of 9: histidinol dehydrogenase (EC 1.1.1.23). Genes: hisD (DFQ01_10716, A0A2V2YTQ6)
  L-histidinol + 2 NAD(+) + H2O = L-histidine + 2 NADH + 3 H(+) [RHEA:20641]

Not placed at a step:
Other members. Genes: hisZ (DFQ01_10714, A0A2V2YUK2)
